Pathway: Pinene, camphor and geraniol degradation - Actinoplanes ianthinogenes
KEGG pathway aih00907
Organism: Actinoplanes ianthinogenes (Prokaryotes > Bacteria > Actinomycetota > Actinoplanes)
Derived from the reference map by orthology, which does not show that the pathway is active here.
Class: Metabolism > Metabolism of terpenoids and polyketides

Reactions:
- 3-Hydroxy-3-(4-methylpent-3-en-1-yl)glutaryl-CoA => 7-Methyl-3-oxo-6-octenoyl-CoA. 3-Hydroxy-3-(4-methylpent-3-en-1-yl)glutaryl-CoA <=> 7-Methyl-3-oxo-6-octenoyl-CoA + Acetate (R08090, EC 4.1.3.4). Catalysed by hydroxymethylglutaryl-CoA lyase: Aiant_43100.
- 7-Methyl-3-oxo-6-octenoyl-CoA => 5-Methylhex-4-enoyl-CoA. 7-Methyl-3-oxo-6-octenoyl-CoA + CoA <=> 5-Methylhex-4-enoyl-CoA + Acetyl-CoA (R08091, EC 2.3.1.16). Catalysed by acetyl-CoA acyltransferase: atoB_2 (Aiant_18440), Aiant_18700, fadA_1 (Aiant_29080), fadA_3 (Aiant_87100).
- (2E)-5-Methylhexa-2,4-dienoyl-CoA => 3-Hydroxy-5-methylhex-4-enoyl-CoA. (2E)-5-Methylhexa-2,4-dienoyl-CoA + H2O <=> 3-Hydroxy-5-methylhex-4-enoyl-CoA (R08093, EC 4.2.1.17). Catalysed by enoyl-CoA hydratase: Aiant_32380; 3-hydroxyacyl-CoA dehydrogenase / enoyl-CoA hydratase / 3-hydroxybutyryl-CoA epimerase: Aiant_70960.
- 3-Hydroxy-5-methylhex-4-enoyl-CoA => 5-Methyl-3-oxo-4-hexenoyl-CoA. 3-Hydroxy-5-methylhex-4-enoyl-CoA + NAD+ <=> 5-Methyl-3-oxo-4-hexenoyl-CoA + NADH + H+ (R08094, EC 1.1.1.35). Catalysed by 3-hydroxyacyl-CoA dehydrogenase / enoyl-CoA hydratase / 3-hydroxybutyryl-CoA epimerase: Aiant_70960.
- 5-Methyl-3-oxo-4-hexenoyl-CoA => 3-Methylcrotonyl-CoA. 5-Methyl-3-oxo-4-hexenoyl-CoA + CoA <=> 3-Methylcrotonyl-CoA + Acetyl-CoA (R08095, EC 2.3.1.16). Catalysed by acetyl-CoA acyltransferase: atoB_2, Aiant_18700, fadA_1, fadA_3.
- cis-2-Methyl-5-isopropylhexa-2,5-dienoyl-CoA => 3-Hydroxy-2,6-dimethyl-5-methylene-heptanoyl-CoA. cis-2-Methyl-5-isopropylhexa-2,5-dienoyl-CoA + H2O <=> 3-Hydroxy-2,6-dimethyl-5-methylene-heptanoyl-CoA (R06411, EC 4.2.1.17). Catalysed by enoyl-CoA hydratase: Aiant_32380; 3-hydroxyacyl-CoA dehydrogenase / enoyl-CoA hydratase / 3-hydroxybutyryl-CoA epimerase: Aiant_70960.
- trans-2-Methyl-5-isopropylhexa-2,5-dienoyl-CoA => 3-Hydroxy-2,6-dimethyl-5-methylene-heptanoyl-CoA. trans-2-Methyl-5-isopropylhexa-2,5-dienoyl-CoA + H2O <=> 3-Hydroxy-2,6-dimethyl-5-methylene-heptanoyl-CoA (R06412, EC 4.2.1.17). Catalysed by enoyl-CoA hydratase: Aiant_32380; 3-hydroxyacyl-CoA dehydrogenase / enoyl-CoA hydratase / 3-hydroxybutyryl-CoA epimerase: Aiant_70960.
